Pathway: Nitrotoluene degradation - Providencia alcalifaciens
KEGG pathway pala00633
Organism: Providencia alcalifaciens (Prokaryotes > Bacteria > Enterobacteria > Providencia)
The steps and any description are KEGG's general ones. This genome's genes are matched to them by orthology.
Class: Metabolism > Xenobiotics biodegradation and metabolism

Reactions:
* Trinitrotoluene => 4-Hydroxylamino-2,6-dinitrotoluene. Trinitrotoluene + 2 NADPH + 2 H+ <=> 4-Hydroxylamino-2,6-dinitrotoluene + 2 NADP+ + H2O (R08014, EC 1.-.-.-). Catalysed by nitroreductase / dihydropteridine reductase: CO695_18675; N-ethylmaleimide reductase: CO695_17120.
* 2,4-Diamino-6-nitrotoluene <=> 2,4-Diamino-6-hydroxylaminotoluene (R08034, EC 1.12.99.6). Catalysed by hydrogenase large subunit: CO695_07895; hydrogenase small subunit: CO695_07880.
* Trinitrotoluene => 4-Hydroxylamino-2,6-dinitrotoluene. Trinitrotoluene + 2 NADH + 2 H+ <=> 4-Hydroxylamino-2,6-dinitrotoluene + 2 NAD+ + H2O (R08017, EC 1.-.-.-). Catalysed by nitroreductase / dihydropteridine reductase: CO695_18675; N-ethylmaleimide reductase: CO695_17120.
* Trinitrotoluene => 2-Hydroxylamino-4,6-dinitrotoluene. Trinitrotoluene + 2 NADH + 2 H+ <=> 2-Hydroxylamino-4,6-dinitrotoluene + 2 NAD+ + H2O (R08042, EC 1.-.-.-). Catalysed by nitroreductase / dihydropteridine reductase: CO695_18675; N-ethylmaleimide reductase: CO695_17120.
